A KEGG organism pathway
Organism: Oxalobacter aliiformigenes (Prokaryotes > Bacteria > Betaproteobacteria > Oxalobacter)
Genes are placed on KEGG's reference pathway by orthology. The organism may not use every step.

Reactions
* D-Glucose 1-phosphate => UDP-glucose. UTP + D-Glucose 1-phosphate <=> Diphosphate + UDP-glucose (R00289, EC 2.7.7.9). Catalysed by UTP--glucose-1-phosphate uridylyltransferase: galU (NB647_03910), galU (NB647_08990).
* D-Ribulose 5-phosphate <=> D-Xylulose 5-phosphate (R01529, EC 5.1.3.1). Catalysed by ribulose-phosphate 3-epimerase: rpe (NB647_02165).
* D-Ribulose 1-phosphate <=> Glycerone phosphate + Glycolaldehyde (R12696, EC 4.1.2.17). Catalysed by L-fuculose-phosphate aldolase: NB647_01760.

The pathway described above: Pentose and glucuronate interconversions - Oxalobacter aliiformigenes
KEGG pathway oal00040
Class: Metabolism > Carbohydrate metabolism
